A KEGG organism pathway
Organism: Micromonospora endophytica (Prokaryotes > Bacteria > Actinomycetota > Micromonospora)
The steps and any description are KEGG's general ones. This genome's genes are matched to them by orthology.
Only part of this genome's gene assignments is listed here.

[Reactions]
- Acetyl-CoA => Malonyl-CoA. ATP + Acetyl-CoA + HCO3- <=> ADP + Orthophosphate + Malonyl-CoA (R00742, EC 6.4.1.2). Catalysed by acetyl-CoA/propionyl-CoA/long-chain acyl-CoA carboxylase, biotin carboxylase, biotin carboxyl carrier protein: Jiend_20230.
- Malonyl-CoA + Acyl-carrier protein => Malonyl-[acyl-carrier protein]. Malonyl-CoA + Acyl-carrier protein <=> CoA + Malonyl-[acyl-carrier protein] (R01626, EC 2.3.1.39). Catalysed by [acyl-carrier-protein] S-malonyltransferase: Jiend_43720.
- Long-chain trans-2-enoyl-[acyl-carrier protein] => Long-chain acyl-[acyl-carrier protein]. Long-chain acyl-[acyl-carrier protein] + NAD+ <=> Long-chain trans-2-enoyl-[acyl-carrier protein] + NADH + H+ (R13261, EC 1.3.1.118). Catalysed by meromycolic acid enoyl-[acyl-carrier protein] reductase: Jiend_48270.
- Very-long-chain trans-2-enoyl-[acyl-carrier protein] => Very-long-chain acyl-[acyl-carrier protein]. Very-long-chain acyl-[acyl-carrier protein] + NAD+ <=> Very-long-chain trans-2-enoyl-[acyl-carrier protein] + NADH + H+ (R13265, EC 1.3.1.118). Catalysed by meromycolic acid enoyl-[acyl-carrier protein] reductase: Jiend_48270.
- Ultra-long-chain mono-unsaturated trans-2-enoyl-[acyl-carrier protein] => Ultra-long-chain mono-unsaturated acyl-[acyl-carrier protein]. Ultra-long-chain mono-unsaturated acyl-[acyl-carrier protein] + NAD+ <=> Ultra-long-chain mono-unsaturated trans-2-enoyl-[acyl-carrier protein] + NADH + H+ (R13269, EC 1.3.1.118). Catalysed by meromycolic acid enoyl-[acyl-carrier protein] reductase: Jiend_48270.
- Ultra-long-chain di-unsaturated trans-2-enoyl-[acyl-carrier protein] => Ultra-long-chain di-unsaturated acyl-[acyl-carrier protein]. Ultra-long-chain di-unsaturated acyl-[acyl-carrier protein] + NAD+ <=> Ultra-long-chain di-unsaturated trans-2-enoyl-[acyl-carrier protein] + NADH + H+ (R13273, EC 1.3.1.118). Catalysed by meromycolic acid enoyl-[acyl-carrier protein] reductase: Jiend_48270.
- Very-long-chain acyl-CoA => Very-long-chain alpha-carboxyacyl-CoA. ATP + Very-long-chain acyl-CoA + HCO3- <=> ADP + Orthophosphate + Very-long-chain alpha-carboxyacyl-CoA (R13256, EC 6.4.1.-). Catalysed by acetyl-CoA/propionyl-CoA/long-chain acyl-CoA carboxylase, biotin carboxylase, biotin carboxyl carrier protein: Jiend_20230; propionyl-CoA/long-chain acyl-CoA carboxylase carboxyl transferase subunit: Jiend_20070.
- Apo-[acyl-carrier protein] => Acyl-carrier protein. CoA + Apo-[acyl-carrier protein] <=> Adenosine 3',5'-bisphosphate + Acyl-carrier protein (R01625, EC 2.7.8.7). Catalysed by holo-[acyl-carrier protein] synthase: acpS (Jiend_53470).

The pathway described above: Mycolic acid biosynthesis - Micromonospora endophytica
KEGG pathway meno00074
Class: Metabolism > Lipid metabolism
